L-lysine degradation via saccharopine pathway in Tricholomella constricta

Class: Amino-acid degradation. Proteins placed by automatic annotation (unreviewed entries).

Other members. Genes: D9615_006007 (A0A8H5H9K6)
